A KEGG organism pathway
Organism: Methylocaldum szegediense (Prokaryotes > Bacteria > other Gammaproteobacteria > Methylocaldum)
Projected from a reference pathway through KEGG orthologs, so not all of it need apply to this organism.

[Reactions]
3-Oxo-OPC8-CoA => OPC6-CoA. OPC6-CoA + Acetyl-CoA <=> CoA + 3-Oxo-OPC8-CoA (R07891, EC 2.3.1.16). Catalysed by acetyl-CoA acyltransferase: fadA (MSZNOR_3457).
3-Oxo-OPC6-CoA => OPC4-CoA. OPC4-CoA + Acetyl-CoA <=> CoA + 3-Oxo-OPC6-CoA (R07895, EC 2.3.1.16). Catalysed by acetyl-CoA acyltransferase: fadA.
3-Oxo-OPC4-CoA => (+)-7-Isojasmonic acid CoA. (+)-7-Isojasmonic acid CoA + Acetyl-CoA <=> CoA + 3-Oxo-OPC4-CoA (R07899, EC 2.3.1.16). Catalysed by acetyl-CoA acyltransferase: fadA.

Name of this pathway: alpha-Linolenic acid metabolism - Methylocaldum szegediense
KEGG pathway msze00592
Class: Metabolism > Lipid metabolism
